Clusters of the STRING functional association network
Organism: Pseudomonas aeruginosa

Mostly uncharacterized, incl. Protein of unknown function DUF4345: PA1394 (Hypothetical protein); PA1395 (Hypothetical protein); PA2205 (Hypothetical protein); PA3661 (Hypothetical protein); PA4713 (Hypothetical protein); PA4714 (Conserved hypothetical protein)
Mixed, incl. Alcohol biosynthetic process, and Riboflavin metabolism: PA0190 (Probable acid phosphatase); PA0380 (Conserved hypothetical protein); thiG (Thiamine biosynthesis protein, thiazole moiety); folB (Dihydroneopterin aldolase); PA0583 (Hypothetical protein); folE2 (GTP cyclohydrolase I precursor); PA2103 (Probable molybdopterin biosynthesis protein MoeB); PA2666 (Probable 6-pyruvoyl tetrahydrobiopterin synthase); phoA (Alkaline phosphatase); folE1 (GTP cyclohydrolase I precursor); folX (D-erythro-7,8-dihydroneopterin triphosphate epimerase); ygbB (2C-methyl-D-erythritol 2,4-cyclodiphosphate synthase); ygbP (4-diphosphocytidyl-2-C-methylerythritol synthase); dxr (1-deoxy-d-xylulose 5-phosphate reductoisomerase); gcpE (Probable isoprenoid biosynthetic protein GcpE); eddA (Extracelullar DNA degradation protein, EddA); thiD (Phosphomethylpyrimidine kinase); thiE (Thiamin-phosphate pyrophosphorylase); ispA (Geranyltranstransferase); dxs (1-deoxyxylulose-5-phosphate synthase); ribA (GTP cyclohydrolase II); thiL (Thiamine monophosphate kinase); ribE (6,7-dimethyl-8-ribityllumazine synthase); ribB (GTP cyclohydrolase II / 3,4-dihydroxy-2-butanone 4-phosphate synthase); ribC (Riboflavin synthase alpha chain); ribD (Riboflavin-specific deaminase/reductase); thiO (Probable D-amino acid oxidase); lytB (LytB protein); ribF (Riboflavin kinase/FAD synthase); ispB (Octaprenyl-diphosphate synthase); moeB (Molybdopterin biosynthesis MoeB protein); ipk (Isopentenyl monophosphate kinase); folK (2-amino-4-hydroxy-6- hydroxymethyldihydropteridine pyrophosphokinase); folP (Dihydropteroate synthase); thiC (Thiamin biosynthesis protein ThiC); PA5281 (Probable hydrolase)
Mostly uncharacterized, incl. Sterol metabolic process, and Tetratricopeptide repeat: tag (DNA-3-methyladenine glycosidase I); PA0011 (Probable 2-OH-lauroyltransferase); PA0013 (Conserved hypothetical protein); PA0015 (Hypothetical protein); PA1891 (Hypothetical protein); PA1892 (Hypothetical protein); PA1893 (Hypothetical protein); PA1894 (Hypothetical protein); PA1895 (Hypothetical protein); PA1896 (Hypothetical protein); PA1897 (Hypothetical protein); PA2791 (Hypothetical protein); PA2792 (Hypothetical protein); PA2793 (Hypothetical protein); PA5412 (Hypothetical protein)
Mixed, incl. Tetratricopeptide repeat, and Methyladenine glycosylase: tag (DNA-3-methyladenine glycosidase I); PA0011 (Probable 2-OH-lauroyltransferase); PA0013 (Conserved hypothetical protein); PA0015 (Hypothetical protein); PA5412 (Hypothetical protein)
Mixed, incl. Isoprenoid biosynthetic process, and Riboflavin metabolic process: PA0190 (Probable acid phosphatase); folB (Dihydroneopterin aldolase); PA0583 (Hypothetical protein); folE2 (GTP cyclohydrolase I precursor); PA2666 (Probable 6-pyruvoyl tetrahydrobiopterin synthase); phoA (Alkaline phosphatase); folE1 (GTP cyclohydrolase I precursor); folX (D-erythro-7,8-dihydroneopterin triphosphate epimerase); ygbB (2C-methyl-D-erythritol 2,4-cyclodiphosphate synthase); ygbP (4-diphosphocytidyl-2-C-methylerythritol synthase); dxr (1-deoxy-d-xylulose 5-phosphate reductoisomerase); gcpE (Probable isoprenoid biosynthetic protein GcpE); eddA (Extracelullar DNA degradation protein, EddA); ispA (Geranyltranstransferase); dxs (1-deoxyxylulose-5-phosphate synthase); ribA (GTP cyclohydrolase II); ribE (6,7-dimethyl-8-ribityllumazine synthase); ribB (GTP cyclohydrolase II / 3,4-dihydroxy-2-butanone 4-phosphate synthase); ribC (Riboflavin synthase alpha chain); ribD (Riboflavin-specific deaminase/reductase); lytB (LytB protein); ribF (Riboflavin kinase/FAD synthase); ispB (Octaprenyl-diphosphate synthase); ipk (Isopentenyl monophosphate kinase); folK (2-amino-4-hydroxy-6- hydroxymethyldihydropteridine pyrophosphokinase); folP (Dihydropteroate synthase); PA5281 (Probable hydrolase)
Riboflavin metabolic process, and Tetrahydrofolate biosynthetic process: PA0190 (Probable acid phosphatase); folB (Dihydroneopterin aldolase); PA0583 (Hypothetical protein); folE2 (GTP cyclohydrolase I precursor); PA2666 (Probable 6-pyruvoyl tetrahydrobiopterin synthase); phoA (Alkaline phosphatase); folE1 (GTP cyclohydrolase I precursor); folX (D-erythro-7,8-dihydroneopterin triphosphate epimerase); eddA (Extracelullar DNA degradation protein, EddA); ribA (GTP cyclohydrolase II); ribE (6,7-dimethyl-8-ribityllumazine synthase); ribB (GTP cyclohydrolase II / 3,4-dihydroxy-2-butanone 4-phosphate synthase); ribC (Riboflavin synthase alpha chain); ribD (Riboflavin-specific deaminase/reductase); ribF (Riboflavin kinase/FAD synthase); folK (2-amino-4-hydroxy-6- hydroxymethyldihydropteridine pyrophosphokinase); folP (Dihydropteroate synthase); PA5281 (Probable hydrolase)
Mixed, incl. Sterol metabolic process, and Prolyl 4-hydroxylase, alpha subunit: PA1891 (Hypothetical protein); PA1892 (Hypothetical protein); PA1894 (Hypothetical protein); PA1895 (Hypothetical protein); PA1896 (Hypothetical protein); PA1897 (Hypothetical protein)
Riboflavin metabolic process, and Folate biosynthesis: PA0190 (Probable acid phosphatase); folB (Dihydroneopterin aldolase); PA0583 (Hypothetical protein); ribA (GTP cyclohydrolase II); ribE (6,7-dimethyl-8-ribityllumazine synthase); ribB (GTP cyclohydrolase II / 3,4-dihydroxy-2-butanone 4-phosphate synthase); ribC (Riboflavin synthase alpha chain); ribD (Riboflavin-specific deaminase/reductase); ribF (Riboflavin kinase/FAD synthase); folK (2-amino-4-hydroxy-6- hydroxymethyldihydropteridine pyrophosphokinase); folP (Dihydropteroate synthase); PA5281 (Probable hydrolase)
Mostly uncharacterized, incl. Lysozyme-like domain superfamily, and 3-alpha domain: PA0984 (Colicin immunity protein); PA1244 (Hypothetical protein); PA1368 (Hypothetical protein); PA1371 (Hypothetical protein); PA1372 (Hypothetical protein); PA2026 (Conserved hypothetical protein); PA2036 (Hypothetical protein); PA2037 (Hypothetical protein); PA2045 (Conserved hypothetical protein); PA2046 (Hypothetical protein); PA2222 (Hypothetical protein); PA2223 (Hypothetical protein); PA2224 (Hypothetical protein); PA2225 (Hypothetical protein); PA2226 (Hypothetical protein); vqsM (AraC-type transcriptional regulator VqsM); PA2228 (Hypothetical protein); PA2229 (Conserved hypothetical protein); PA2230 (Hypothetical protein); PA2319 (Probable transposase); PA3434 (Probable transposase); PA3991 (Hypothetical protein); PA3993 (Probable transposase); PA4291 (Hypothetical protein); PA4857 (Hypothetical protein); PA5264 (Hypothetical protein)
Mixed, incl. Lysozyme-like domain superfamily, and 3-alpha domain: PA0984 (Colicin immunity protein); PA1368 (Hypothetical protein); PA1371 (Hypothetical protein); PA1372 (Hypothetical protein); PA2026 (Conserved hypothetical protein); PA2036 (Hypothetical protein); PA2037 (Hypothetical protein); PA2222 (Hypothetical protein); PA2223 (Hypothetical protein); PA2224 (Hypothetical protein); PA2225 (Hypothetical protein); PA2226 (Hypothetical protein); vqsM (AraC-type transcriptional regulator VqsM); PA2228 (Hypothetical protein); PA2229 (Conserved hypothetical protein); PA2230 (Hypothetical protein); PA4857 (Hypothetical protein); PA5264 (Hypothetical protein)
Mixed, incl. Lysozyme-like domain superfamily, and 3-alpha domain: PA1368 (Hypothetical protein); PA1371 (Hypothetical protein); PA1372 (Hypothetical protein); PA2026 (Conserved hypothetical protein); PA2222 (Hypothetical protein); PA2223 (Hypothetical protein); PA2224 (Hypothetical protein); PA2225 (Hypothetical protein); PA2226 (Hypothetical protein); vqsM (AraC-type transcriptional regulator VqsM); PA2228 (Hypothetical protein); PA2229 (Conserved hypothetical protein); PA2230 (Hypothetical protein)
Mixed, incl. Lysozyme activity, and Lysozyme-like domain superfamily: PA2222 (Hypothetical protein); PA2223 (Hypothetical protein); PA2224 (Hypothetical protein); PA2225 (Hypothetical protein); PA2226 (Hypothetical protein)
Riboflavin biosynthesis: ribA (GTP cyclohydrolase II); ribE (6,7-dimethyl-8-ribityllumazine synthase); ribB (GTP cyclohydrolase II / 3,4-dihydroxy-2-butanone 4-phosphate synthase); ribC (Riboflavin synthase alpha chain); ribD (Riboflavin-specific deaminase/reductase)
Mixed, incl. Bacteriocin immunity, and MarC family integral membrane protein: PA0984 (Colicin immunity protein); PA2036 (Hypothetical protein); PA2037 (Hypothetical protein); PA4857 (Hypothetical protein); PA5264 (Hypothetical protein)
Uncharacterized: PA2045 (Conserved hypothetical protein); PA2046 (Hypothetical protein); PA2319 (Probable transposase); PA3434 (Probable transposase); PA4291 (Hypothetical protein)
Mixed, incl. Protein of unknown function DUF4345, and Protein of unknown function DUF2946: PA1645 (Hypothetical protein); PA3784 (Hypothetical protein); PA3786 (Hypothetical protein); PA3788 (Hypothetical protein); PA5126 (Hypothetical protein)
Tetrahydrobiopterin metabolic process, and PhoD-like superfamily: folE2 (GTP cyclohydrolase I precursor); PA2666 (Probable 6-pyruvoyl tetrahydrobiopterin synthase); phoA (Alkaline phosphatase); folE1 (GTP cyclohydrolase I precursor); folX (D-erythro-7,8-dihydroneopterin triphosphate epimerase); eddA (Extracelullar DNA degradation protein, EddA)
Isoprene biosynthesis: ygbB (2C-methyl-D-erythritol 2,4-cyclodiphosphate synthase); ygbP (4-diphosphocytidyl-2-C-methylerythritol synthase); gcpE (Probable isoprenoid biosynthetic protein GcpE); lytB (LytB protein); ipk (Isopentenyl monophosphate kinase)
Thiamine diphosphate metabolic process, and ThiF family: PA0380 (Conserved hypothetical protein); PA2103 (Probable molybdopterin biosynthesis protein MoeB); thiD (Phosphomethylpyrimidine kinase); thiE (Thiamin-phosphate pyrophosphorylase); moeB (Molybdopterin biosynthesis MoeB protein); thiC (Thiamin biosynthesis protein ThiC)
Pantothenate metabolic process, and Coenzyme A biosynthesis: coaD (Phosphopantetheine adenylyltransferase); panB1 (Conserved hypothetical protein); PA1751 (Hypothetical protein); PA1752 (Hypothetical protein); coaX (Hypothetical protein); PA4353 (Conserved hypothetical protein); panE (Ketopantoate reductase); coaE (Dephosphocoenzyme A kinase); panB (3-methyl-2-oxobutanoate hydroxymethyltransferase); panC (Pantoate--beta-alanine ligase); panD (Aspartate 1-decarboxylase precursor); coaC (Phosphopantothenoylcysteine synthase/(R)-4'-phospho-N-pantothenoylcyst)
Pantothenate biosynthesis: panB1 (Conserved hypothetical protein); panE (Ketopantoate reductase); panB (3-methyl-2-oxobutanoate hydroxymethyltransferase); panC (Pantoate--beta-alanine ligase); panD (Aspartate 1-decarboxylase precursor)
Coenzyme A metabolic process: coaD (Phosphopantetheine adenylyltransferase); coaX (Hypothetical protein); PA4353 (Conserved hypothetical protein); coaE (Dephosphocoenzyme A kinase); coaC (Phosphopantothenoylcysteine synthase/(R)-4'-phospho-N-pantothenoylcyst)
Mixed, incl. Vitamin B6 metabolism, and TerB-like: cca (tRNA nucleotidyl transferase); apaH (Bis(5'-nucleosyl)-tetraphosphatase); apaG (Conserved hypothetical protein); ksgA (rRNA (adenine-N6,N6)-dimethyltransferase); pdxA (Pyridoxal phosphate biosynthetic protein PdxA); amgK (Hypothetical protein); murU (Probable nucleotidyl transferase); PA0598 (Hypothetical protein); pdxJ (Pyridoxal phosphate biosynthetic protein PdxJ); pdxH (Pyridoxine 5'-phosphate oxidase); PA2212 (Conserved hypothetical protein); snr1 (Cytochrome c Snr1); pdxY (Pyridoxamine kinase)
Mixed, incl. TerB-like, and Translesion synthesis: apaH (Bis(5'-nucleosyl)-tetraphosphatase); apaG (Conserved hypothetical protein); ksgA (rRNA (adenine-N6,N6)-dimethyltransferase); amgK (Hypothetical protein); murU (Probable nucleotidyl transferase); PA0598 (Hypothetical protein)
Vitamin B6 metabolism: pdxA (Pyridoxal phosphate biosynthetic protein PdxA); pdxJ (Pyridoxal phosphate biosynthetic protein PdxJ); pdxH (Pyridoxine 5'-phosphate oxidase); PA2212 (Conserved hypothetical protein); pdxY (Pyridoxamine kinase)
Mixed, incl. Ubiquinone metabolic process, and Cell division site: hudA (Conserved hypothetical protein); PA0459 (Probable ClpA/B protease ATP binding subunit); coq7 (Hypothetical protein); pyoS5 (Pyocin S5); zipA (Cell division protein ZipA); PA2353 (Conserved hypothetical protein); PA3109 (Hypothetical protein); PA3110 (Hypothetical protein); folC (Folylpolyglutamate synthetase); ubiG (3-demethylubiquinone-9 3-methyltransferase); mupP (Probable hydrolase); PA3173 (Probable short-chain dehydrogenase); PA3174 (Probable transcriptional regulator); ftsB (Conserved hypothetical protein); PA3979 (Hypothetical protein); ubiX (Probable aromatic acid decarboxylase); sspB (Stringent starvation protein B); sspA (Stringent starvation protein A); zapE (Conserved hypothetical protein); trpS (tryptophanyl-tRNA synthetase); PA4440 (Hypothetical protein); PA4539 (Hypothetical protein); PA4766 (Conserved hypothetical protein); ratA (Conserved hypothetical protein); PA5052 (Hypothetical protein); ubiE (Ubiquinone biosynthesis methyltransferase UbiE); PA5064 (Hypothetical protein); ubiB (Ubiquinone biosynthetic protein UbiB); PA5221 (Probable FAD-dependent monooxygenase); PA5222 (Hypothetical protein); ubiH (ubiH protein); pepP (Product name confidence: Class 2 (High similarity to functionally stud); PA5225 (Hypothetical protein); PA5226 (Hypothetical protein); zapA (Conserved hypothetical protein); ubiD (Conserved hypothetical protein); ubiA (4-hydroxybenzoate-octaprenyl transferase)
Mixed, incl. Ubiquinone metabolic process, and Cell septum: hudA (Conserved hypothetical protein); coq7 (Hypothetical protein); zipA (Cell division protein ZipA); PA3109 (Hypothetical protein); PA3110 (Hypothetical protein); folC (Folylpolyglutamate synthetase); ubiG (3-demethylubiquinone-9 3-methyltransferase); ftsB (Conserved hypothetical protein); PA3979 (Hypothetical protein); ubiX (Probable aromatic acid decarboxylase); sspB (Stringent starvation protein B); sspA (Stringent starvation protein A); PA4766 (Conserved hypothetical protein); ratA (Conserved hypothetical protein); PA5052 (Hypothetical protein); ubiE (Ubiquinone biosynthesis methyltransferase UbiE); PA5064 (Hypothetical protein); ubiB (Ubiquinone biosynthetic protein UbiB); PA5221 (Probable FAD-dependent monooxygenase); PA5222 (Hypothetical protein); ubiH (ubiH protein); pepP (Product name confidence: Class 2 (High similarity to functionally stud); PA5225 (Hypothetical protein); PA5226 (Hypothetical protein); zapA (Conserved hypothetical protein); ubiD (Conserved hypothetical protein); ubiA (4-hydroxybenzoate-octaprenyl transferase)
Ubiquinone biosynthesis, and Ubiquinone biosynthesis hydroxylase UbiH/COQ6: hudA (Conserved hypothetical protein); coq7 (Hypothetical protein); ubiG (3-demethylubiquinone-9 3-methyltransferase); ubiX (Probable aromatic acid decarboxylase); ubiE (Ubiquinone biosynthesis methyltransferase UbiE); PA5064 (Hypothetical protein); ubiB (Ubiquinone biosynthetic protein UbiB); PA5221 (Probable FAD-dependent monooxygenase); ubiH (ubiH protein); ubiD (Conserved hypothetical protein); ubiA (4-hydroxybenzoate-octaprenyl transferase)
Ubiquinone biosynthesis, and Ubiquinone biosynthesis hydroxylase UbiH/COQ6: coq7 (Hypothetical protein); ubiG (3-demethylubiquinone-9 3-methyltransferase); ubiE (Ubiquinone biosynthesis methyltransferase UbiE); PA5064 (Hypothetical protein); ubiB (Ubiquinone biosynthetic protein UbiB); ubiH (ubiH protein)
UbiD decarboxylyase family, and Flavoprotein: hudA (Conserved hypothetical protein); ubiX (Probable aromatic acid decarboxylase); PA5221 (Probable FAD-dependent monooxygenase); ubiD (Conserved hypothetical protein); ubiA (4-hydroxybenzoate-octaprenyl transferase)
Mixed, incl. Cell septum, and YgfB-like: zipA (Cell division protein ZipA); PA3109 (Hypothetical protein); PA3110 (Hypothetical protein); folC (Folylpolyglutamate synthetase); ftsB (Conserved hypothetical protein); PA3979 (Hypothetical protein); PA5052 (Hypothetical protein); PA5222 (Hypothetical protein); pepP (Product name confidence: Class 2 (High similarity to functionally stud); PA5225 (Hypothetical protein); PA5226 (Hypothetical protein); zapA (Conserved hypothetical protein)
Mixed, incl. Cell septum, and Dihydrofolate metabolic process: zipA (Cell division protein ZipA); PA3109 (Hypothetical protein); PA3110 (Hypothetical protein); folC (Folylpolyglutamate synthetase); ftsB (Conserved hypothetical protein); PA3979 (Hypothetical protein); PA5052 (Hypothetical protein)
Mixed, incl. YgfB-like, and Cell division protein ZapA: PA5222 (Hypothetical protein); pepP (Product name confidence: Class 2 (High similarity to functionally stud); PA5225 (Hypothetical protein); PA5226 (Hypothetical protein); zapA (Conserved hypothetical protein)
Mixed, incl. AFG1-like ATPase, and YegP-like superfamily: PA0459 (Probable ClpA/B protease ATP binding subunit); pyoS5 (Pyocin S5); PA2353 (Conserved hypothetical protein); zapE (Conserved hypothetical protein); trpS (tryptophanyl-tRNA synthetase); PA4440 (Hypothetical protein); PA4539 (Hypothetical protein)
Mixed, incl. DNA topoisomerase IV complex, and Phosphate ion transmembrane transport: PA0450 (Probable phosphate transporter); cat (Chloramphenicol acetyltransferase); fosA (Probable fosfomycin resistance protein); aph (Aminoglycoside 3'-phosphotransferase type IIb); parC (Topoisomerase IV subunit A); PA4965 (Hypothetical protein); PA4966 (Hypothetical protein); parE (Topoisomerase IV subunit B); PA4968 (Conserved hypothetical protein); PA4970 (Conserved hypothetical protein); glpT (Glycerol-3-phosphate transporter)
DNA topoisomerase IV complex, and Retropepsin-like domain, bacterial: parC (Topoisomerase IV subunit A); PA4965 (Hypothetical protein); PA4966 (Hypothetical protein); parE (Topoisomerase IV subunit B); PA4968 (Conserved hypothetical protein)
Mixed, incl. 5S rRNA binding, and K Homology domain, type 2: rplQ (50S ribosomal protein L17); rpoA (DNA-directed RNA polymerase alpha chain); rpsM (30S ribosomal protein S13); rplR (50S ribosomal protein L18); rpsC (30S ribosomal protein S3); rplB (50S ribosomal protein L2)
Phosphate ion transmembrane transport, and O-acetyltransferase activity: PA0450 (Probable phosphate transporter); cat (Chloramphenicol acetyltransferase); fosA (Probable fosfomycin resistance protein); aph (Aminoglycoside 3'-phosphotransferase type IIb); glpT (Glycerol-3-phosphate transporter)
Nucleoside monophosphate biosynthetic process, and Ribonucleoside-diphosphate reductase activity: PA0352 (Probable transporter); pyrC-2 (Noncatalytic dihydroorotase-like protein); pyrB (Aspartate carbamoyltransferase); pyrR (Transcriptional regulator PyrR); purN (Phosphoribosylaminoimidazole synthetase); purM (Phosphoribosylaminoimidazole synthetase); purC (Phosphoribosylaminoimidazole-succinocarboxamide synthase); nrdB (NrdB, tyrosyl radical-harboring component of class Ia ribonucleotide r); nrdA (NrdA, catalytic component of class Ia ribonucleotide reductase); PA1507 (Probable transporter); PA1519 (Probable transporter); apt (Adenine phosphoribosyltransferase); nrdG (Class III (anaerobic) ribonucleoside-triphosphate reductase activating); nrdD (Class III (anaerobic) ribonucleoside-triphosphate reductase subunit, N); purB (Adenylosuccinate lyase); pyrF (Orotidine 5'-phosphate decarboxylase); tmk (Thymidylate kinase); pyrD (Dihydroorotate dehydrogenase); purF (Amidophosphoribosyltransferase); dcd (Probable deoxycytidine triphosphate deaminase); pyrC (Dihydroorotase); pyrG (CTP synthase); adk (Adenylate kinase); purT (Phosphoribosylglycinamide formyltransferase 2); purL (Phosphoribosylformylglycinamidine synthase); guaA (GMP synthase); guaB (Inosine-5'-monophosphate dehydrogenase); ndk (Nucleoside diphosphate kinase); PA4645 (Probable purine/pyrimidine phosphoribosyl transferase); carB (Carbamoylphosphate synthetase large subunit); carA (Carbamoyl-phosphate synthase small chain); purH (Phosphoribosylaminoimidazolecarboxamide formyltransferase); purD (Phosphoribosylamine--glycine ligase); purA (Adenylosuccinate synthetase); xpt (Xanthine phosphoribosyltransferase); dut (Deoxyuridine 5'-triphosphate nucleotidohydrolase); pyrE (Orotate phosphoribosyltransferase); gmk (Guanylate kinase); purK (Phosphoribosylaminoimidazole carboxylase); purE (Phosphoribosylaminoimidazole carboxylase, catalytic subunit); nrdJb (NrdJb); nrdJa (NrdJa); pyrQ (Dihydroorotase)
Ribonucleoside monophosphate metabolic process: PA0352 (Probable transporter); pyrC-2 (Noncatalytic dihydroorotase-like protein); pyrB (Aspartate carbamoyltransferase); pyrR (Transcriptional regulator PyrR); purN (Phosphoribosylaminoimidazole synthetase); purM (Phosphoribosylaminoimidazole synthetase); purC (Phosphoribosylaminoimidazole-succinocarboxamide synthase); PA1507 (Probable transporter); apt (Adenine phosphoribosyltransferase); purB (Adenylosuccinate lyase); pyrF (Orotidine 5'-phosphate decarboxylase); pyrD (Dihydroorotate dehydrogenase); purF (Amidophosphoribosyltransferase); pyrC (Dihydroorotase); purT (Phosphoribosylglycinamide formyltransferase 2); purL (Phosphoribosylformylglycinamidine synthase); guaA (GMP synthase); guaB (Inosine-5'-monophosphate dehydrogenase); PA4645 (Probable purine/pyrimidine phosphoribosyl transferase); carB (Carbamoylphosphate synthetase large subunit); carA (Carbamoyl-phosphate synthase small chain); purH (Phosphoribosylaminoimidazolecarboxamide formyltransferase); purD (Phosphoribosylamine--glycine ligase); purA (Adenylosuccinate synthetase); xpt (Xanthine phosphoribosyltransferase); pyrE (Orotate phosphoribosyltransferase); gmk (Guanylate kinase); purK (Phosphoribosylaminoimidazole carboxylase); purE (Phosphoribosylaminoimidazole carboxylase, catalytic subunit); pyrQ (Dihydroorotase)
